Pyruvate metabolism in Streptococcus halitosis
Subsystem of 2172545.9 (emmamglass/ProbioticsAndWomensHealth), a genome-scale metabolic model of Streptococcus halitosis. It holds 8 reactions and 15 genes.
The model file names no subsystems; reactions are grouped by the subsystem or pathway that their identifiers have in BiGG, VMH, KEGG or MetaCyc, so a group may be only a fragment of its pathway.
Gene identifiers with a prefix, such as ccb:Clocel_2069, appear to be sequence matches in KEGG and can belong to other species.

reaction | equation | compartment | EC | gene rule | PMID
Glyoxalase Ii | (R)-S-Lactoylglutathione + H2O <-> GSH + D-Lactate + H+ | cytosol | 3.1.2.6 | ccb:Clocel_2069 or stv:V470_07315 or spib:G8759_14415 or plm:Plim_1183 or lao:AOX59_05330 or phx:KGNDJEFE_00345 | -
(R)-S-Lactoylglutathione methylglyoxal-lyase (isomerizing) | (R)-S-Lactoylglutathione <-> 2-Oxopropanal + GSH | cytosol | 4.4.1.5 | mxe:MYXE_24170 or smb:smi_0962 or pcv:BCS7_06330 | -
Pyruvate Formate Lyase | CoA + Pyruvate <-> Formate + Acetyl-CoA | cytosol | 2.3.1.54 | sor:SOR_1669 | -
NTP:pyruvate O2-phosphotransferase | NTP + Pyruvate <-> NDP + Phosphoenolpyruvate + H+ | cytosol | 2.7.1.40 | stv:V470_05355 | -
Phosphoenolpyruvate Carboxylase | H2O + CO2 + Phosphoenolpyruvate <-> Phosphate + Oxaloacetate + H+ | cytosol | 4.1.1.31 | stv:V470_05445 | -
ATP:pyruvate, water phosphotransferase | H2O + ATP + Pyruvate -> Phosphate + AMP + Phosphoenolpyruvate + 3 H+ | cytosol | 2.7.9.2 | htu:Htur_4402 | -
Pyruvate:oxygen 2-oxidoreductase (phosphorylating) | O2 + Phosphate + Pyruvate + H+ -> Acetylphosphate + CO2 + H2O2 | cytosol | 1.2.3.3 | sgo:SGO_0292 | -
Acylphosphatase | H2O + Acetylphosphate -> Phosphate + Acetate + H+ | cytosol | 3.6.1.7 | sor:SOR_0257 | -